Organism: Sinorhizobium meliloti 1021. Proteins placed by automatic annotation (unreviewed entries).

Member: pyruvate carboxylase (EC 6.4.1.1). Genes: pyc (SMc03895, Q92L13)
  hydrogencarbonate + pyruvate + ATP = oxaloacetate + ADP + phosphate + H(+) [RHEA:20844]

Pathway: gluconeogenesis (carbohydrate biosynthesis) in Sinorhizobium meliloti 1021.
